Organism: Flavobacterium hydrocarbonoxydans. Proteins placed by automatic annotation (unreviewed entries).

Sub-pathway: (S)-tetrahydrodipicolinate from L-aspartate
Step 1 of 4: aspartate kinase (EC 2.7.2.4). Genes: GON26_03495 (A0A6I4NGV8)
  L-aspartate + ATP = 4-phospho-L-aspartate + ADP [RHEA:23776]
Step 1 of 4: aspartate kinase (EC 2.7.2.4); homoserine dehydrogenase (EC 1.1.1.3). Genes: thrA (GON26_20275, A0A6I4P0F6)
  L-aspartate + ATP = 4-phospho-L-aspartate + ADP [RHEA:23776]
  L-homoserine + NAD(+) = L-aspartate 4-semialdehyde + NADH + H(+) [RHEA:15757]
  L-homoserine + NADP(+) = L-aspartate 4-semialdehyde + NADPH + H(+) [RHEA:15761]
Step 1 of 4: aspartate kinase (EC 2.7.2.4); homoserine dehydrogenase (EC 1.1.1.3). Genes: thrA (GON26_10740, A0A6I4NUZ5)
  L-aspartate + ATP = 4-phospho-L-aspartate + ADP [RHEA:23776]
  L-homoserine + NADP(+) = L-aspartate 4-semialdehyde + NADPH + H(+) [RHEA:15761]
  L-homoserine + NAD(+) = L-aspartate 4-semialdehyde + NADH + H(+) [RHEA:15757]
Step 2 of 4: aspartate-semialdehyde dehydrogenase (EC 1.2.1.11). Genes: asd (GON26_15770, A0A6I4NXU2)
  L-aspartate 4-semialdehyde + phosphate + NADP(+) = 4-phospho-L-aspartate + NADPH + H(+) [RHEA:24284]
Step 3 of 4: 4-hydroxy-tetrahydrodipicolinate synthase (EC 4.3.3.7). Genes: dapA (GON26_07795, A0A6I4NMV8)
  L-aspartate 4-semialdehyde + pyruvate = (2S,4S)-4-hydroxy-2,3,4,5-tetrahydrodipicolinate + H2O + H(+) [RHEA:34171]
Step 4 of 4: 4-hydroxy-tetrahydrodipicolinate reductase (EC 1.17.1.8). Genes: dapB (GON26_09570, A0A6I4NNQ0)
  (S)-2,3,4,5-tetrahydrodipicolinate + NAD(+) + H2O = (2S,4S)-4-hydroxy-2,3,4,5-tetrahydrodipicolinate + NADH + H(+) [RHEA:35323]
  (S)-2,3,4,5-tetrahydrodipicolinate + NADP(+) + H2O = (2S,4S)-4-hydroxy-2,3,4,5-tetrahydrodipicolinate + NADPH + H(+) [RHEA:35331]

Sub-pathway: DL-2,6-diaminopimelate from LL-2,6-diaminopimelate
Step 1 of 1: diaminopimelate epimerase (EC 5.1.1.7). Genes: dapF (GON26_18640, A0A6I4NPJ2)
  (2S,6S)-2,6-diaminopimelate = meso-2,6-diaminopimelate [RHEA:15393]

Sub-pathway: L-lysine from DL-2,6-diaminopimelate
Step 1 of 1: diaminopimelate decarboxylase (EC 4.1.1.20). Genes: lysA (GON26_13640, A0A6I4NWH1)
  meso-2,6-diaminopimelate + H(+) = L-lysine + CO2 [RHEA:15101]

Pathway: L-lysine biosynthesis via DAP pathway (amino-acid biosynthesis) in Flavobacterium hydrocarbonoxydans.
